Organism: Anthoceros agrestis
Source: MapMan bin assignment (PLAZA 5.0)

Genes assigned to this bin (1):
- AagrBONN_evm.TU.Sc2ySwM_344.4294

MapMan bin: Protein homeostasis > autophagy > initiation complex > multifunctional scaffold component ATG11
Identifier: 19.3.1.3
Parent bin: Protein homeostasis > autophagy > initiation complex
